# Benzoate degradation - Chryseobacterium gleum
KEGG pathway cgle00362
Organism: Chryseobacterium gleum (Prokaryotes > Bacteria > Bacteroidota > Chryseobacterium)
Derived from the reference map by orthology, which does not show that the pathway is active here.
Class: Metabolism > Xenobiotics biodegradation and metabolism

## Reactions
2-Hydroxymuconate <=> gamma-Oxalocrotonate (R03966, EC 5.3.2.6). Catalysed by 4-oxalocrotonate tautomerase: NCTC11432_01579.
3-Oxoadipyl-CoA => Succinyl-CoA + Acetyl-CoA. Succinyl-CoA + Acetyl-CoA <=> CoA + 3-Oxoadipyl-CoA (R00829, EC 2.3.1.16, 2.3.1.174). Catalysed by acetyl-CoA acyltransferase: fadA (NCTC11432_00427); 3-oxoadipyl-CoA thiolase: pcaF (NCTC11432_03951).
3-Hydroxypimeloyl-CoA => 3-Oxopimeloyl-CoA. 3-Hydroxypimeloyl-CoA + NAD+ <=> 3-Oxopimeloyl-CoA + NADH + H+ (R05305, EC 1.1.1.35). Catalysed by 3-hydroxyacyl-CoA dehydrogenase: NCTC11432_00428.
3-Oxopimeloyl-CoA => Glutaryl-CoA. 3-Oxopimeloyl-CoA + CoA <=> Glutaryl-CoA + Acetyl-CoA (R05586, EC 2.3.1.16). Catalysed by acetyl-CoA acyltransferase: fadA.
Glutaryl-CoA => Crotonoyl-CoA. Glutaryl-CoA + Electron-transferring flavoprotein <=> Crotonoyl-CoA + Reduced electron-transferring flavoprotein + CO2 (R02488, EC 1.3.8.6). Catalysed by glutaryl-CoA dehydrogenase: NCTC11432_00321, NCTC11432_03062.
(S)-3-Hydroxybutanoyl-CoA => Acetoacetyl-CoA. (S)-3-Hydroxybutanoyl-CoA + NADP+ <=> Acetoacetyl-CoA + NADPH + H+ (R01976, EC 1.1.1.157). Catalysed by 3-hydroxybutyryl-CoA dehydrogenase: paaH_1 (NCTC11432_01330), paaH_2 (NCTC11432_01657), paaH_3 (NCTC11432_03946).
Acetoacetyl-CoA => Acetyl-CoA. 2 Acetyl-CoA <=> CoA + Acetoacetyl-CoA (R00238, EC 2.3.1.16, 2.3.1.9). Catalysed by acetyl-CoA C-acetyltransferase: thlA_1 (NCTC11432_00391), thlA_2 (NCTC11432_00932), fadI (NCTC11432_03557); acetyl-CoA acyltransferase: fadA.
